MapMan bin: Protein biosynthesis > translation initiation > Pre-Initiation Complex (PIC) module > eIF1 PIC assembly factor activity
Species: Musa acuminata
Database: MapMan bin assignment (PLAZA 5.0)
Identifier: 17.4.1.1
Parent bin: Protein biosynthesis > translation initiation > Pre-Initiation Complex (PIC) module
Child terms with annotated genes: Protein biosynthesis > translation initiation > Pre-Initiation Complex (PIC) module > eIF1 PIC assembly factor activity > assembly factor (eIF1) (8); Protein biosynthesis > translation initiation > Pre-Initiation Complex (PIC) module > eIF1 PIC assembly factor activity > assembly factor (eIF1A) (4)

Protein biosynthesis > translation initiation > Pre-Initiation Complex (PIC) module > eIF1 PIC assembly factor activity > assembly factor (eIF1) (8):
Ma04_g30500 Ma08_g07150 Ma02_g15900 Ma01_g08110 Ma07_g03460 Ma09_g11450 Ma07_g00180 Ma04_g34260

Protein biosynthesis > translation initiation > Pre-Initiation Complex (PIC) module > eIF1 PIC assembly factor activity > assembly factor (eIF1A) (4):
Ma07_g25820, Ma04_g08640, Ma03_g33360, Ma04_g16510
